# Protein biosynthesis > mRNA quality control > Exon Junction complex (EJC)

Organism: Calamus simplicifolius
Source: MapMan bin assignment (PLAZA 5.0)

Protein biosynthesis > mRNA quality control > Exon Junction complex (EJC) > core components (9):
CALSI_Maker00003219, CALSI_Maker00004010, CALSI_Maker00010343, CALSI_Maker00014862, CALSI_Maker00026466, CALSI_Maker00028118, CALSI_Maker00031595, CALSI_Maker00042024, CALSI_Maker00049968

Protein biosynthesis > mRNA quality control > Exon Junction complex (EJC) > peripheral components (13):
CALSI_Maker00003343, CALSI_Maker00033836, CALSI_Maker00038116, CALSI_Maker00026073, CALSI_Maker00023808, CALSI_Maker00002259, CALSI_Maker00019394, CALSI_Maker00040054, CALSI_Maker00011559, CALSI_Maker00023540, CALSI_Maker00001227, CALSI_Maker00020166, CALSI_Maker00012862

Identifier: 17.3.1
Parent bin: Protein biosynthesis > mRNA quality control
Child terms with annotated genes: Protein biosynthesis > mRNA quality control > Exon Junction complex (EJC) > core components (9); Protein biosynthesis > mRNA quality control > Exon Junction complex (EJC) > peripheral components (13)
